Organism: Tateyamaria omphalii. Proteins placed by automatic annotation (unreviewed entries).

Sub-pathway: D-alanine from L-alanine
Step 1 of 1: alanine racemase (EC 5.1.1.1). Genes: BWR18_08495 (A0A1P8MUK0)
  L-alanine = D-alanine [RHEA:20249]

Pathway: D-alanine biosynthesis (amino-acid biosynthesis) in Tateyamaria omphalii.
